Organism: Thiospirillum jenense. Proteins placed by automatic annotation (unreviewed entries).

Sub-pathway: phenylpyruvate from prephenate
Step 1 of 1: prephenate dehydratase (EC 4.2.1.51); chorismate mutase (EC 5.4.99.5). Genes: pheA (HUK38_09215, A0A839HKV5)
  prephenate + H(+) = 3-phenylpyruvate + CO2 + H2O [RHEA:21648]
  chorismate = prephenate [RHEA:13897]

Pathway: L-phenylalanine biosynthesis (amino-acid biosynthesis) in Thiospirillum jenense.
